Lipopolysaccharide biosynthesis in Algoriphagus locisalis

Class: Bacterial outer membrane biogenesis. Proteins placed by automatic annotation (unreviewed entries).

Member: 3-deoxy-8-phosphooctulonate synthase (EC 2.5.1.55). Genes: kdsA (SAMN04489724_2510, A0A1I7BL35)
  D-arabinose 5-phosphate + phosphoenolpyruvate + H2O = 3-deoxy-alpha-D-manno-2-octulosonate-8-phosphate + phosphate [RHEA:14053]
